Glyoxylate and dicarboxylate metabolism - Mycolicibacterium vanbaalenii
KEGG pathway mva00630
Organism: Mycolicibacterium vanbaalenii (Prokaryotes > Bacteria > Actinomycetota > Mycolicibacterium)
The steps and any description are KEGG's general ones. This genome's genes are matched to them by orthology.
Class: Metabolism > Carbohydrate metabolism

Glyoxylate cycle (module M00012, complete in this genome)
Step 1: Acetyl-CoA + Oxaloacetate <=> Citrate. Citrate + CoA <=> Acetyl-CoA + H2O + Oxaloacetate (R00351, EC 2.3.3.1). Catalysed by citrate synthase: Mvan_5022, Mvan_5025.
Step 2: Citrate <=> cis-Aconitate. Citrate <=> cis-Aconitate + H2O (R01325, EC 4.2.1.3). Catalysed by aconitate hydratase A / 2-methylisocitrate dehydratase: Mvan_2745.
Step 3: cis-Aconitate <=> Isocitrate. Isocitrate <=> cis-Aconitate + H2O (R01900, EC 4.2.1.3). Catalysed by aconitate hydratase A / 2-methylisocitrate dehydratase: Mvan_2745.
Step 4: Isocitrate => Glyoxylate. Isocitrate <=> Succinate + Glyoxylate (R00479, EC 4.1.3.1). Catalysed by isocitrate/methylisocitrate lyase: Mvan_0801, Mvan_2977.
Step 5: Acetyl-CoA + Glyoxylate <=> (S)-Malate. (S)-Malate + CoA <=> Acetyl-CoA + H2O + Glyoxylate (R00472, EC 2.3.3.9). Catalysed by malate synthase: Mvan_3097.
Step 6: (S)-Malate <=> Oxaloacetate. (S)-Malate + NAD+ <=> Oxaloacetate + NADH + H+ (R00342, EC 1.1.1.37). Catalysed by malate dehydrogenase: Mvan_3067.

Propanoyl-CoA metabolism, propanoyl-CoA => succinyl-CoA (module M00741, complete in this genome)
Step 1: Propanoyl-CoA => (S)-Methylmalonyl-CoA. ATP + Propanoyl-CoA + HCO3- <=> ADP + Orthophosphate + (S)-Methylmalonyl-CoA (R01859, EC 6.4.1.3). Catalysed by acetyl-CoA/propionyl-CoA/long-chain acyl-CoA carboxylase, biotin carboxylase, biotin carboxyl carrier protein: Mvan_1664; acetyl-CoA/propionyl-CoA carboxylase carboxyl transferase subunit: Mvan_3758; propionyl-CoA/long-chain acyl-CoA carboxylase carboxyl transferase subunit: Mvan_1677; acyl-CoA carboxylase epsilon subunit: Mvan_1676.
Step 2: (S)-Methylmalonyl-CoA => (R)-Methylmalonyl-CoA. (R)-Methylmalonyl-CoA <=> (S)-Methylmalonyl-CoA (R02765, EC 5.1.99.1). Catalysed by methylmalonyl-CoA/ethylmalonyl-CoA epimerase: Mvan_4306.
Step 3: (R)-Methylmalonyl-CoA <=> Succinyl-CoA (R00833, EC 5.4.99.2). Catalysed by methylmalonyl-CoA mutase: Mvan_2762, Mvan_2763; methylmalonyl-CoA mutase, N-terminal domain: Mvan_4261; methylmalonyl-CoA mutase, C-terminal domain: Mvan_4260.

Further reactions
  Acetyl-CoA => Acetoacetyl-CoA. 2 Acetyl-CoA <=> CoA + Acetoacetyl-CoA (R00238, EC 2.3.1.16, 2.3.1.9). Catalysed by acetyl-CoA C-acetyltransferase: Mvan_0260, Mvan_0900, Mvan_0916, Mvan_1976, Mvan_1988, Mvan_3068, Mvan_4153, Mvan_4305, Mvan_4677, Mvan_4866, Mvan_4891, Mvan_4939, Mvan_5067, Mvan_5222, Mvan_5259, Mvan_5282.
  (2S)-Ethylmalonyl-CoA <=> (2R)-Ethylmalonyl-CoA (R09979, EC 5.1.99.1). Catalysed by methylmalonyl-CoA/ethylmalonyl-CoA epimerase: Mvan_4306.
  2-Phosphoglycolate => Glycolate. 2-Phosphoglycolate + H2O <=> Glycolate + Orthophosphate (R01334, EC 3.1.3.18). Catalysed by phosphoglycolate phosphatase: Mvan_0053, Mvan_3621.
  Glycolate + Oxygen <=> Glyoxylate + Hydrogen peroxide (R00475, EC 1.1.3.15). Catalysed by glycolate dehydrogenase FAD-linked subunit: Mvan_4464.
  Hydrogen peroxide => Oxygen. 2 Hydrogen peroxide <=> Oxygen + 2 H2O (R00009, EC 1.11.1.6). Catalysed by catalase: Mvan_3201, Mvan_5493.
  Glycine => L-Serine. 5,10-Methylenetetrahydrofolate + Glycine + H2O <=> Tetrahydrofolate + L-Serine (R00945, EC 2.1.2.1). Catalysed by glycine hydroxymethyltransferase: Mvan_4656.
  Glycine => Ammonia. Glycine + Tetrahydrofolate + NAD+ <=> 5,10-Methylenetetrahydrofolate + Ammonia + CO2 + NADH + H+ (R01221, EC 1.4.1.27). Catalysed by glycine cleavage system P protein (glycine dehydrogenase): Mvan_3131; dihydrolipoyl dehydrogenase: Mvan_0794; glycine cleavage system T protein (aminomethyltransferase): Mvan_3574; glycine cleavage system H protein: Mvan_3136.
  Oxalate => Formate. Oxalate <=> Formate + CO2 (R00522, EC 4.1.1.2). Catalysed by oxalate decarboxylase: Mvan_1922.
  Formate <=> CO2. Formate + NAD+ <=> H+ + CO2 + NADH (R00519, EC 1.17.1.9). Catalysed by formate dehydrogenase: Mvan_4442.
  2-Oxoglutarate + Glyoxylate => 2-Hydroxy-3-oxoadipate. 2-Hydroxy-3-oxoadipate + CO2 <=> 2-Oxoglutarate + Glyoxylate (R00474, EC 2.2.1.5). Catalysed by multifunctional 2-oxoglutarate metabolism enzyme: Mvan_4477.
  Glycolate => Glyoxylate. Glycolate + Acceptor <=> Glyoxylate + Reduced acceptor (R00476, EC 1.1.99.14). Catalysed by glycolate dehydrogenase FAD-linked subunit: Mvan_4464.
  L-Glutamate => L-Glutamine. ATP + L-Glutamate + Ammonia <=> ADP + Orthophosphate + L-Glutamine (R00253, EC 6.3.1.2). Catalysed by glutamine synthetase: Mvan_0611, Mvan_0612, Mvan_1603, Mvan_1850, Mvan_2278, Mvan_2920, Mvan_3585, Mvan_3598, Mvan_4030, Mvan_5509.
  Hydroxypyruvate <=> 2-Hydroxy-3-oxopropanoate (R01394, EC 5.3.1.22). Catalysed by hydroxypyruvate isomerase: Mvan_4012.
  D-Glycerate => 2-Phospho-D-glycerate. D-Glycerate + ATP <=> 2-Phospho-D-glycerate + ADP (R08572, EC 2.7.1.165). Catalysed by glycerate 2-kinase: Mvan_3569.
  Acetate => Acetyl-CoA. ATP + Acetate + CoA <=> AMP + Diphosphate + Acetyl-CoA (R00235, EC 6.2.1.1). Catalysed by acetyl-CoA synthetase: Mvan_1407, Mvan_1564, Mvan_5425.
  4-Hydroxy-2-oxoglutarate <=> Pyruvate + Glyoxylate (R00470, EC 4.1.3.42). Catalysed by 2-dehydro-3-deoxyphosphogluconate aldolase / (4S)-4-hydroxy-2-oxoglutarate aldolase: Mvan_4889.
  N-Formylderivatives => Formate. 10-Formyltetrahydrofolate + H2O <=> Formate + Tetrahydrofolate (R00944, EC 3.5.1.10). Catalysed by formyltetrahydrofolate deformylase: Mvan_1265.

Modules complete in this genome
  Glyoxylate cycle (M00012)
  Propanoyl-CoA metabolism, propanoyl-CoA => succinyl-CoA (M00741)
  Glycine cleavage system (M00621)
